EMBL GEMs Acetobacter cibinongensis 4H 1: Transport
Organism: Acetobacter cibinongensis 4H 1
50 reactions and 29 genes.
The model file names no subsystems; reactions are grouped by the subsystem or pathway that their identifiers have in BiGG, VMH, KEGG or MetaCyc, so a group may be only a fragment of its pathway.

- H+ [extracellular space] + 2-Phosphoglycolate [extracellular space] <=> 2-Phosphoglycolate [cytosol] + H+ [cytosol]. 2 Phosphoglycolate transport inout via proton symport, no gene assigned.
- 4-Hydroxy-L-threonine [extracellular space] <=> 4-Hydroxy-L-threonine [periplasm]. 4-hydroxy-L-threonine transport, encoded by WP_048839710.1.
- 5-Methylthio-D-ribose [extracellular space] + H+ [extracellular space] <=> 5-Methylthio-D-ribose [cytosol] + H+ [cytosol]. 5 Methylthio D ribose transport inout via proton symport, no gene assigned.
- Adenosine [extracellular space] + H+ [extracellular space] => Adenosine [cytosol] + H+ [cytosol]. Adenosine transport in via proton symport, encoded by WP_048838712.1 or WP_048839701.1.
- L-Arabinose [extracellular space] + H+ [extracellular space] <=> L-Arabinose [cytosol] + H+ [cytosol]. L-arabinose transport via proton symport, encoded by WP_048839543.1.
- L-Aspartate [extracellular space] + H+ [extracellular space] <=> L-Aspartate [cytosol] + H+ [cytosol]. L aspartate reversible transport via proton symport, encoded by WP_048837157.1.
- Beta-Alanine [extracellular space] + H+ [extracellular space] => Beta-Alanine [cytosol] + H+ [cytosol]. Beta Alanine transport in via proton symport, encoded by WP_048838513.1.
- Calcium [cytosol] + H+ [extracellular space] <=> H+ [cytosol] + Calcium [extracellular space]. Calcium transport inout via proton antiporter, no gene assigned.
- Cadmium [cytosol] + H+ [extracellular space] + Potassium [extracellular space] => H+ [cytosol] + Potassium [cytosol] + Cadmium [extracellular space]. Cadminum transport out via antiport, encoded by WP_048837423.1.
- H+ [extracellular space] + Chromate [cytosol] => H+ [cytosol] + Chromate [extracellular space]. Chromate transport out via proton antiport, no gene assigned.
- Cytosine [extracellular space] + H+ [extracellular space] => Cytosine [cytosol] + H+ [cytosol]. Cytosine transport in via proton symport, encoded by WP_048838712.1.
- ATP [cytosol] + Cu2+ [cytosol] + H2O [cytosol] => ADP [cytosol] + H+ [cytosol] + Phosphate [cytosol] + Cu2+ [extracellular space]. Copper export via ATPase (EC 3.6.3.4), encoded by WP_048838286.1.
- Cytidine [extracellular space] + H+ [extracellular space] => Cytidine [cytosol] + H+ [cytosol]. Cytidine transport in via proton symport, encoded by WP_048839701.1.
- H+ [extracellular space] + Diacetyl [cytosol] => H+ [cytosol] + Diacetyl [extracellular space]. Diacetyl transport out via proton antiport, no gene assigned.
- Dodecanoate (n-C12:0) [periplasm] + H+ [periplasm] => Dodecanoate (n-C12:0) [cytosol] + H+ [cytosol]. Dodecanoate transport via proton symport, no gene assigned.
- 1-deoxy-D-xylulose [extracellular space] <=> 1-deoxy-D-xylulose [periplasm]. 1-deoxy-d-xyluose transport, encoded by WP_048839710.1.
- Ethanolamine [extracellular space] + H+ [extracellular space] => Ethanolamine [cytosol] + H+ [cytosol]. Ethanolamine transport inout via proton symport, encoded by WP_048837869.1.
- D-Fructose [periplasm] + H+ [periplasm] => D-Fructose [cytosol] + H+ [cytosol]. D-fructose transport in via proton symport (periplasm), no gene assigned.
- D-Galactose [extracellular space] + H+ [extracellular space] => D-Galactose [cytosol] + H+ [cytosol]. D galactose transport in via proton symport, encoded by WP_048839031.1 or WP_048839543.1.
- D-Galacturonate [extracellular space] + H+ [extracellular space] <=> D-Galacturonate [cytosol] + H+ [cytosol]. D-galacturonate transport via proton symport, reversible, encoded by WP_048839520.1.
- D-Glucuronate [extracellular space] + H+ [extracellular space] <=> D-Glucuronate [cytosol] + H+ [cytosol]. D-glucuronate transport via proton symport, reversible, encoded by WP_048839520.1.
- ATP [cytosol] + H2O [cytosol] + L-Glutamine [extracellular space] => ADP [cytosol] + L-Glutamine [cytosol] + H+ [cytosol] + Phosphate [cytosol]. L-glutamine transport via ABC system (EC 3.6.3.21), encoded by WP_048838677.1 and WP_048838678.1 and WP_084597491.1.
- ATP [cytosol] + H2O [cytosol] + L-Glutamate [extracellular space] => ADP [cytosol] + L-Glutamate [cytosol] + H+ [cytosol] + Phosphate [cytosol]. L-glutamate transport via ABC system (EC 3.6.3.21), encoded by WP_048838714.1 and WP_084597491.1.
- L-Glutamate [extracellular space] + H+ [extracellular space] <=> L-Glutamate [cytosol] + H+ [cytosol]. L glutamate transport via proton symport  reversible, encoded by WP_048837157.1.
- L-Glutamate [extracellular space] + Sodium [extracellular space] => L-Glutamate [cytosol] + Sodium [cytosol]. Na+/glutamate symport, encoded by WP_048837157.1.
- Glycine betaine [extracellular space] + H+ [extracellular space] <=> Glycine betaine [cytosol] + H+ [cytosol]. Glycine betaine transport via proton symport, reversible, no gene assigned.
- L-gulonate [extracellular space] <=> L-gulonate [periplasm]. L-gulonate transport, encoded by WP_048839710.1.
- H+ [periplasm] + Hexadecanoate (n-C16:0) [periplasm] => H+ [cytosol] + Hexadecanoate (n-C16:0) [cytosol]. Hexadecanoate transport via proton symport, no gene assigned.
- H+ [extracellular space] + 4-Hydroxyphenylacetate [extracellular space] <=> H+ [cytosol] + 4-Hydroxyphenylacetate [cytosol]. Ydroxyphenylacetate transport in via proton symporter, no gene assigned.
- Indole 3 acetaldehyde [cytosol] <=> Indole 3 acetaldehyde [extracellular space]. Indoleacetaldehyde transport  extracellular, no gene assigned.
- H+ [extracellular space] + Inosine [extracellular space] => H+ [cytosol] + Inosine [cytosol]. Inosine transport in via proton symport, encoded by WP_048838712.1.
- H+ [extracellular space] + Myo-Inositol [extracellular space] <=> H+ [cytosol] + Myo-Inositol [cytosol]. Inositol transport in via proton symport, encoded by WP_048837191.1.
- ATP [cytosol] + H2O [cytosol] + Maltoheptaose [extracellular space] => ADP [cytosol] + H+ [cytosol] + Maltoheptaose [cytosol] + Phosphate [cytosol]. MALTHPabc, no gene assigned.
- ATP [cytosol] + H2O [cytosol] + L-Methionine [extracellular space] => ADP [cytosol] + H+ [cytosol] + L-Methionine [cytosol] + Phosphate [cytosol]. L-methionine transport via ABC system, encoded by WP_048837576.1 and WP_048837577.1 and WP_048837578.1.
- H+ [extracellular space] + Mn2+ [extracellular space] => H+ [cytosol] + Mn2+ [cytosol]. Manganese transport in via proton symport, encoded by WP_048839484.1.
- ATP [cytosol] + H2O [cytosol] + Nickel [extracellular space] => ADP [cytosol] + H+ [cytosol] + Nickel [cytosol] + Phosphate [cytosol]. Nickel transport via ABC system (EC 3.6.3.24), encoded by WP_048837196.1.
- H+ [extracellular space] + Nitrate [extracellular space] => H+ [cytosol] + Nitrate [cytosol]. Nitrate transport in via proton symport, encoded by WP_048837481.1.
- H+ [periplasm] + Undecaprenyl diphosphate galactose-rhamnose-mannose-abequose-acetyl [cytosol] => H+ [cytosol] + Undecaprenyl diphosphate galactose-rhamnose-mannose-abequose-acetyl [periplasm]. O-antigen unit (O5) translocase, no gene assigned.
- Undecaprenyl diphosphate galactose-rhamnose-mannose-abequose-acetyl [periplasm] => Undecaprenyl diphosphate galactose-rhamnose-mannose-abequose-acetyl [extracellular space]. O-antigen unit (O5) translocase, no gene assigned.
- H+ [periplasm] + Octadecanoate (n-C18:0) [periplasm] => H+ [cytosol] + Octadecanoate (n-C18:0) [cytosol]. Octadecanoate transport via proton symport, no gene assigned.
- H+ [periplasm] + Octadecenoate (n-C18:1) [periplasm] => H+ [cytosol] + Octadecenoate (n-C18:1) [cytosol]. Octadecenoate transport via proton symport, no gene assigned.
- Phthiocerol dimycocerosate A (Mtb) [cytosol] => Phthiocerol dimycocerosate A (Mtb) [extracellular space]. Pdima translocase, no gene assigned.
- ATP [cytosol] + H2O [cytosol] + Phosphate [extracellular space] => ADP [cytosol] + H+ [cytosol] + 2 Phosphate [cytosol]. Phosphate transport via ABC system (EC 3.6.3.27), encoded by WP_048837565.1 and WP_048837566.1 and WP_048839117.1 and WP_084597489.1.
- Quinate [extracellular space] <=> Quinate [periplasm]. QUINtex, encoded by WP_084597575.1.
- H+ [extracellular space] + Sulfate [extracellular space] => H+ [cytosol] + Sulfate [cytosol]. Sulfate transport in via proton symport, encoded by WP_048838740.1 or WP_048839081.1.
- Sulfur [extracellular space] <=> Sulfur [cytosol]. Sulfur diffusion, spontaneous (no gene).
- H+ [extracellular space] + Thymidine [extracellular space] => H+ [cytosol] + Thymidine [cytosol]. Thymidine transport in via proton symport, encoded by WP_048839701.1.
- H+ [periplasm] + Tetradecanoate (n-C14:0) [periplasm] => H+ [cytosol] + Tetradecanoate (n-C14:0) [cytosol]. Tetradecanoate transport via proton symport, no gene assigned.
- Citrate [extracellular space] + H+ [extracellular space] + Zinc [extracellular space] => Citrate [cytosol] + H+ [cytosol] + Zinc [cytosol]. Citrate transport in via Zn complex, no gene assigned.
- Zinc [cytosol] + H+ [extracellular space] + Potassium [extracellular space] => H+ [cytosol] + Potassium [cytosol] + Zinc [extracellular space]. Zinc transport out via antiport, encoded by WP_048837423.1.

Genes: WP_048839710.1, WP_048838712.1, WP_048839701.1, WP_048839543.1, WP_048837157.1, WP_048838513.1, WP_048837423.1, WP_048838286.1, WP_048837869.1, WP_048839031.1, WP_048839520.1, WP_048838677.1, WP_048838678.1, WP_084597491.1, WP_048838714.1, WP_048837191.1, WP_048837576.1, WP_048837577.1, WP_048837578.1, WP_048839484.1, WP_048837196.1, WP_048837481.1, WP_048837565.1, WP_048837566.1, WP_048839117.1, WP_084597489.1, WP_084597575.1, WP_048838740.1, WP_048839081.1